Selenocysteinyl-tRNA(Sec) biosynthesis in Texcoconibacillus texcoconensis

Class: Aminoacyl-tRNA biosynthesis. Proteins placed by automatic annotation (unreviewed entries).

Sub-pathway: L-seryl-tRNA(Sec) from L-serine and tRNA(Sec)
Step 1 of 1: serine--tRNA ligase (EC 6.1.1.11). Genes: serS (HNQ41_003161, A0A840QUH6)
  tRNA(Ser) + L-serine + ATP = L-seryl-tRNA(Ser) + AMP + diphosphate + H(+) [RHEA:12292]
  tRNA(Sec) + L-serine + ATP = L-seryl-tRNA(Sec) + AMP + diphosphate + H(+) [RHEA:42580]

Sub-pathway: selenocysteinyl-tRNA(Sec) from L-seryl-tRNA(Sec) (bacterial route)
Step 1 of 1: L-seryl-tRNA(Sec) selenium transferase (EC 2.9.1.1). Genes: selA (HNQ41_002671, A0A840QSG3)
  L-seryl-tRNA(Sec) + selenophosphate + H(+) = L-selenocysteinyl-tRNA(Sec) + phosphate [RHEA:22728]
